MapMan bin: Protein modification > phosphorylation > CK protein kinase superfamily
Species: Magnolia biondii
Database: MapMan bin assignment (PLAZA 5.0)
Identifier: 18.4.4
Parent bin: Protein modification > phosphorylation
Child terms with annotated genes: Protein modification > phosphorylation > CK protein kinase superfamily > protein kinase (CKL) (5); Protein modification > phosphorylation > CK protein kinase superfamily > protein kinase (MLK) (2)

Protein modification > phosphorylation > CK protein kinase superfamily > protein kinase (CKL) (5):
- MBI04_g36905_MAGBIO
- MBI07_g16894_MAGBIO
- MBI01_g06178_MAGBIO
- MBI01_g21124_MAGBIO
- MBI10_g13806_MAGBIO

Protein modification > phosphorylation > CK protein kinase superfamily > protein kinase (MLK) (2):
MBI04_g08937_MAGBIO MBI04_g06591_MAGBIO
